N-acetylmuramate degradation in Geosporobacter ferrireducens

Class: Amino-sugar metabolism. Proteins placed by automatic annotation (unreviewed entries).

Member: N-acetylmuramic acid 6-phosphate etherase (EC 4.2.1.126). Genes: murQ (Gferi_15510, A0A1D8GIV3), murQ (Gferi_24620, A0A1D8GNI6)
  N-acetyl-D-muramate 6-phosphate + H2O = N-acetyl-D-glucosamine 6-phosphate + (R)-lactate [RHEA:26410]
